Vitamin B12 metabolism in Bacteroides uniformis ERR1022360
Subsystem of AGORA2 Bacteroides uniformis ERR1022360, a genome-scale metabolic model of Bacteroides uniformis ERR1022360, version 2.01. It holds 21 reactions and 11 genes.

- Adenosyl cobyrinate diamide + 4 ATP + 4 L-glutamine + 4 H2O => adenosyl-cobyric acid + 4 ADP + 4 L-glutamate + 4 H+ + 4 phosphate in the cytosol. adenosylcobyric acid synthase (glutamine-hydrolysing) (EC 6.3.5.10), encoded by ERR1022360.contigs.RAST.CDS.3379.
- adenosyl-cobyric acid + 1-Aminopropan-2-ol + ATP => Adenosyl cobinamide + ADP + H+ + phosphate in the cytosol. adenosylcobinamide-phosphate synthase (EC 6.3.1.10), encoded by ERR1022360.contigs.RAST.CDS.3377.
- Adenosyl cobinamide + ATP => Adenosyl cobinamide phosphate + ADP + H+ in the cytosol. Adenosyl cobinamide kinase (EC 2.7.1.156), encoded by ERR1022360.contigs.RAST.CDS.3371.
- Adenosyl cobinamide phosphate + GTP + H+ => Adenosine-GDP-cobinamide + Diphosphate in the cytosol. Adenosyl cobinamide phosphate guanyltransferase (EC 2.7.1.156), encoded by ERR1022360.contigs.RAST.CDS.3371.
- Adenosine-GDP-cobinamide + N1-(alpha-D-ribosyl)-5,6-dimethylbenzimidazole => Adenosylcobalamin + GMP + H+ in the cytosol. Adenosylcobalamin 5-phosphate synthase (EC 3.1.3.73), encoded by ERR1022360.contigs.RAST.CDS.3373.
- Adenosyl cobinamide + GTP => Adenosyl cobinamide phosphate + GDP + H+ in the cytosol. Adenosyl cobinamide kinase (GTP) (EC 2.7.1.156), encoded by ERR1022360.contigs.RAST.CDS.3371.
- ATP + Cobinamide + H+ <=> Adenosyl cobinamide + triphosphate(5-) in the cytosol. Cobinamide adenyltransferase (EC 2.5.1.17), no gene assigned.
- adenosyl-cobyric acid + D-1-Aminopropan-2-ol O-phosphate + ATP => Adenosyl cobinamide phosphate + ADP + H+ + phosphate in the cytosol. adenosylcobinamide-phosphate synthase (EC 6.3.1.10), encoded by ERR1022360.contigs.RAST.CDS.3377.
- cobalt-precorrin 8 <=> Cobyrinate in the cytosol. precorrin-8X methylmutase (EC 5.4.1.2), encoded by ERR1022360.contigs.RAST.CDS.3408.
- 2 S-Adenosyl-L-methionine + Coproporphyrinogen III => 2 CO2 + 2 5-Deoxyadenosine + 2 L-methionine + Protoporphyrinogen IX in the cytosol. Oxygen Independent coproporphyrinogen-III oxidase (EC 1.3.99.22), no gene assigned.
- S-Adenosyl-L-methionine + Precorrin 3B => S-Adenosyl-L-homocysteine + 3 H+ + Precorrin 4 in the cytosol. precorrin-3B C17-methyltransferase (EC 2.1.1.131), encoded by ERR1022360.contigs.RAST.CDS.3408.
- S-Adenosyl-L-methionine + Precorrin 4 => S-Adenosyl-L-homocysteine + H+ + Precorrin 5 in the cytosol. precorrin-4 C11-methyltransferase (EC 2.1.1.133), encoded by ERR1022360.contigs.RAST.CDS.3410.
- S-Adenosyl-L-methionine + dihydrosirohydrochlorin => S-Adenosyl-L-homocysteine + H+ + Precorrin 3 A in the cytosol. precorrin-2 C20-methyltransferase (EC 2.1.1.130), encoded by ERR1022360.contigs.RAST.CDS.3421.
- H+ + Precorrin 8 => Hydrogenobyrinate in the cytosol. precorrin-8X methylmutase (EC 5.4.1.2), encoded by ERR1022360.contigs.RAST.CDS.3408.
- N1-(5-Phospho-alpha-D-ribosyl)-5,6-dimethylbenzimidazole + H2O => phosphate + N1-(alpha-D-ribosyl)-5,6-dimethylbenzimidazole in the cytosol. alpha-ribazole 5-phosphate phosphatase (EC 3.1.3.-), encoded by ERR1022360.contigs.RAST.CDS.3374.
- Co2+ + sirohydrochlorin => cobalt-precorrin 2 + H+ in the cytosol. sirohydrochlorin cobaltochelatase, irreversible (EC 4.99.1.3), encoded by ERR1022360.contigs.RAST.CDS.3399 or ERR1022360.contigs.RAST.CDS.3406.
- S-Adenosyl-L-methionine + cobalt-precorrin 2 => S-Adenosyl-L-homocysteine + cobalt-precorrin 3 + H+ in the cytosol. precorrin-2 C20-methyltransferase (EC 2.1.1.130), encoded by ERR1022360.contigs.RAST.CDS.3421.
- S-Adenosyl-L-methionine + cobalt-precorrin 3 => S-Adenosyl-L-homocysteine + cobalt-precorrin 4 in the cytosol. precorrin-3B C17-methyltransferase (EC 2.1.1.131), encoded by ERR1022360.contigs.RAST.CDS.3408.
- S-Adenosyl-L-methionine + cobalt-precorrin 4 => S-Adenosyl-L-homocysteine + cobalt-precorrin 5 + H+ in the cytosol. precorrin-4 C11-methyltransferase (EC 2.1.1.133), encoded by ERR1022360.contigs.RAST.CDS.3410.
- Fe2+ + sirohydrochlorin => 3 H+ + Siroheme in the cytosol. sirohydrochlorin ferrochelatase (EC 2.1.1.107, 1.3.1.76, 4.99.1.4), encoded by ERR1022360.contigs.RAST.CDS.3399.
- H+ + L-Threonine O-3-phosphate => D-1-Aminopropan-2-ol O-phosphate + CO2 in the cytosol. threonine-phosphate decarboxylase (EC 4.1.1.81), encoded by ERR1022360.contigs.RAST.CDS.3378.